Organism: Microbacterium schleiferi. Proteins placed by automatic annotation (unreviewed entries).

Sub-pathway: biuret from cyanurate
Step 1 of 1: cyanuric acid amidohydrolase (EC 3.5.2.15). Genes: IT882_09430 (A0A7S8MW41)
  cyanurate + H2O = 1-carboxybiuret + H(+) [RHEA:70363]

Pathway: atrazine degradation (xenobiotic degradation) in Microbacterium schleiferi.
